Lipid metabolism > glycerolipid biosynthesis > phosphatidylethanolamine > mitochondrial phosphatidylserine decarboxylation pathway > membrane juxtaposition-dependent route > MICOS complex
Asparagus officinalis, MapMan bin assignment (PLAZA 5.0)

Identifier: 5.2.4.3.2.1
Parent bin: Lipid metabolism > glycerolipid biosynthesis > phosphatidylethanolamine > mitochondrial phosphatidylserine decarboxylation pathway > membrane juxtaposition-dependent route
Child terms with annotated genes: Lipid metabolism > glycerolipid biosynthesis > phosphatidylethanolamine > mitochondrial phosphatidylserine decarboxylation pathway > membrane juxtaposition-dependent route > MICOS complex > component Mic60 (1); Lipid metabolism > glycerolipid biosynthesis > phosphatidylethanolamine > mitochondrial phosphatidylserine decarboxylation pathway > membrane juxtaposition-dependent route > MICOS complex > component Mic10 (2); Lipid metabolism > glycerolipid biosynthesis > phosphatidylethanolamine > mitochondrial phosphatidylserine decarboxylation pathway > membrane juxtaposition-dependent route > MICOS complex > component DGS1 (2)

Lipid metabolism > glycerolipid biosynthesis > phosphatidylethanolamine > mitochondrial phosphatidylserine decarboxylation pathway > membrane juxtaposition-dependent route > MICOS complex > component Mic60 (1):
evm.TU.AsparagusV1_08.2216.V1.1

Lipid metabolism > glycerolipid biosynthesis > phosphatidylethanolamine > mitochondrial phosphatidylserine decarboxylation pathway > membrane juxtaposition-dependent route > MICOS complex > component Mic10 (2):
- evm.TU.AsparagusV1_02.617.V1.1
- evm.TU.AsparagusV1_Unassigned.15.V1.1

Lipid metabolism > glycerolipid biosynthesis > phosphatidylethanolamine > mitochondrial phosphatidylserine decarboxylation pathway > membrane juxtaposition-dependent route > MICOS complex > component DGS1 (2):
- evm.TU.AsparagusV1_02.1933.V1.1
- evm.TU.AsparagusV1_08.3004.V1.1
